Amino Sugar and Nucleotide Sugar Metabolism II (SMP0436466, PW451782)

Organism: Escherichia coli O26:H11 str. 11368
Category: Metabolite Pathway / Metabolic
Propagated by homology from PW000887

Description
The synthesis of amino sugars and nucleotide sugars starts with the phosphorylation of N-Acetylmuramic acid (MurNac) through its transport from the periplasmic space to the cytoplasm. Once in the cytoplasm, MurNac and water undergo a reversible reaction through a N-acetylmuramic acid 6-phosphate etherase, producing a D-lactic acid and N-Acetyl-D-Glucosamine 6-phosphate. This latter compound can also be introduced into the cytoplasm through a phosphorylating PTS permase in the inner membrane that allows for the transport of N-Acetyl-D-glucosamine from the periplasmic space. N-Acetyl-D-Glucosamine 6-phosphate can also be obtained from chitin dependent reactions. Chitin is hydrated through a bifunctional chitinase to produce chitobiose. This in turn gets hydrated by a beta-hexosaminidase to produce N-acetyl-D-glucosamine. The latter undergoes an atp dependent phosphorylation leading to the production of N-Acetyl-D-Glucosamine 6-phosphate. N-Acetyl-D-Glucosamine 6-phosphate is then be deacetylated in order to produce Glucosamine 6-phosphate through a N-acetylglucosamine-6-phosphate deacetylase. This compound can either be isomerized or deaminated into Beta-D-fructofuranose 6-phosphate through a glucosamine-fructose-6-phosphate aminotransferase and a glucosamine-6-phosphate deaminase respectively. Glucosamine 6-phosphate undergoes a reversible reaction to glucosamine 1 phosphate through a phosphoglucosamine mutase. This compound is then acetylated through a bifunctional protein glmU to produce a N-Acetyl glucosamine 1-phosphate. N-Acetyl glucosamine 1-phosphate enters the nucleotide sugar synthesis by reacting with UTP and hydrogen ion through a bifunctional protein glmU releasing pyrophosphate and a Uridine diphosphate-N-acetylglucosamine.This compound can either be isomerized into a UDP-N-acetyl-D-mannosamine or undergo a reaction with phosphoenolpyruvic acid through UDP-N-acetylglucosamine 1-carboxyvinyltransferase releasing a phosphate and a UDP-N-Acetyl-alpha-D-glucosamine-enolpyruvate. UDP-N-acetyl-D-mannosamine undergoes a NAD dependent dehydrogenation through a UDP-N-acetyl-D-mannosamine dehydrogenase, releasing NADH, a hydrogen ion and a UDP-N-Acetyl-alpha-D-mannosaminuronate, This compound is then used in the production of enterobacterial common antigens. UDP-N-Acetyl-alpha-D-glucosamine-enolpyruvate is reduced through a NADPH dependent UDP-N-acetylenolpyruvoylglucosamine reductase, releasing a NADP and a UDP-N-acetyl-alpha-D-muramate. This compound is involved in the D-glutamine and D-glutamate metabolism.

Reactions among these elements
1. α-D-Mannose 6-phosphate <=> α-D-Mannose 1-phosphate; catalyst: phosphomannomutase
2. α-D-Mannose 1-phosphate + Guanosine triphosphate + Hydrogen Ion => Guanosine diphosphate mannose + Pyrophosphate; catalyst: mannose-1-phosphate guanylyltransferase
3. Guanosine diphosphate mannose => Water + GDP-4-dehydro-6-deoxy-α-D-mannose; catalyst: GDP-mannose 4,6-dehydratase
4. Guanosine diphosphate mannose => GDP-4-Dehydro-6-L-deoxygalactose; catalyst: GDP-mannose 4,6-dehydratase
5. α-D-Mannose 6-phosphate <=> β-D-fructofuranose 6-phosphate; catalyst: mannose-6-phosphate isomerase, Mannose-6-phosphate isomerase

Proteins
Phosphoglucomutase-1; Galactose-1-phosphate uridylyltransferase; Mannose-6-phosphate isomerase; Phosphomannomutase; Mannose-1-phosphate guanylyltransferase; GDP-mannose 4,6-dehydratase; GDP-L-fucose synthase; Phosphocarrier protein HPr; Glucose-specific phosphotransferase enzyme IIA component; PTS system mannose-specific EIIAB component; PTS system glucose-specific EIICB component; Mannose permease IID component; Mannose permease IIC component; ManC

Genes in the diagram
ptsH

Compounds and other labels in the diagram
Acetic acid; Adenosine diphosphate; Adenosine triphosphate; ADP-glucose; Ammonium; Chitin; Chitobiose; D-Lactic acid; Galactose 1-phosphate; GDP-4-dehydro-6-deoxy-α-D-mannose; GDP-4-Dehydro-6-L-deoxygalactose; GDP-β-L-fucose; Glucosamine 6-phosphate; Glucose 6-phosphate; Guanosine diphosphate mannose; Guanosine triphosphate; Hydrogen Ion; MurNAc; MurNAc-6-P; N-Acetyl-D-glucosamine; N-Acetyl-D-Glucosamine 6-Phosphate; NADP; NADPH; Pyrophosphate; Starch; Sucrose; UDP-galactose; Uridine diphosphate glucose; Water; α-D-Glucose; α-D-Glucose 1-phosphate; α-D-mannose; α-D-mannose 1-phosphate; α-D-Mannose 6-phosphate; β-D-fructofuranose 6-phosphate

References
PMID 1530890, PMID 14702039